Regulon: maker-scaffold01006-snap-gene-0.25 targets (part 4 of 23)
Species: Castanea mollissima
Database: PlantRegMap

Genes with the motif in their promoter, continued:
augustus_masked-scaffold05946-abinit-gene-0.0, augustus_masked-scaffold05948-abinit-gene-0.2, augustus_masked-scaffold05949-abinit-gene-0.0, augustus_masked-scaffold05949-abinit-gene-0.4, augustus_masked-scaffold05949-abinit-gene-0.8, augustus_masked-scaffold05952-abinit-gene-0.1, augustus_masked-scaffold05992-abinit-gene-0.3, augustus_masked-scaffold05992-abinit-gene-0.4, augustus_masked-scaffold05997-abinit-gene-0.1, augustus_masked-scaffold06006-abinit-gene-0.0, augustus_masked-scaffold06010-abinit-gene-0.0, augustus_masked-scaffold06015-abinit-gene-0.2, augustus_masked-scaffold06016-abinit-gene-0.0, augustus_masked-scaffold06027-abinit-gene-0.1, augustus_masked-scaffold06027-abinit-gene-0.3, augustus_masked-scaffold06030-abinit-gene-0.0, augustus_masked-scaffold06032-abinit-gene-0.0, augustus_masked-scaffold06039-abinit-gene-0.6, augustus_masked-scaffold06047-abinit-gene-0.0, augustus_masked-scaffold06055-abinit-gene-0.5, augustus_masked-scaffold06062-abinit-gene-0.1, augustus_masked-scaffold06072-abinit-gene-0.3, augustus_masked-scaffold06072-abinit-gene-0.4, augustus_masked-scaffold06085-abinit-gene-0.3, augustus_masked-scaffold06091-abinit-gene-0.1,
augustus_masked-scaffold06096-abinit-gene-0.1, augustus_masked-scaffold06103-abinit-gene-0.0, augustus_masked-scaffold06107-abinit-gene-0.4, augustus_masked-scaffold06109-abinit-gene-0.0, augustus_masked-scaffold06110-abinit-gene-0.2, augustus_masked-scaffold06115-abinit-gene-0.0, augustus_masked-scaffold06129-abinit-gene-0.5, augustus_masked-scaffold06132-abinit-gene-0.0, augustus_masked-scaffold06152-abinit-gene-0.6, augustus_masked-scaffold06153-abinit-gene-0.3, augustus_masked-scaffold06164-abinit-gene-0.1, augustus_masked-scaffold06169-abinit-gene-0.4, augustus_masked-scaffold06172-abinit-gene-0.1, augustus_masked-scaffold06178-abinit-gene-0.1, augustus_masked-scaffold06189-abinit-gene-0.4, augustus_masked-scaffold06192-abinit-gene-0.1, augustus_masked-scaffold06194-abinit-gene-0.3, augustus_masked-scaffold06231-abinit-gene-0.2, augustus_masked-scaffold06234-abinit-gene-0.0, augustus_masked-scaffold06237-abinit-gene-0.1, augustus_masked-scaffold06241-abinit-gene-0.2, augustus_masked-scaffold06247-abinit-gene-0.2, augustus_masked-scaffold06257-abinit-gene-0.3, augustus_masked-scaffold06258-abinit-gene-0.2, augustus_masked-scaffold06260-abinit-gene-0.0,
augustus_masked-scaffold06269-abinit-gene-0.3, augustus_masked-scaffold06278-abinit-gene-0.4, augustus_masked-scaffold06301-abinit-gene-0.4, augustus_masked-scaffold06303-abinit-gene-0.1, augustus_masked-scaffold06306-abinit-gene-0.3, augustus_masked-scaffold06329-abinit-gene-0.0, augustus_masked-scaffold06329-abinit-gene-0.2, augustus_masked-scaffold06331-abinit-gene-0.6, augustus_masked-scaffold06339-abinit-gene-0.3, augustus_masked-scaffold06344-abinit-gene-0.1, augustus_masked-scaffold06362-abinit-gene-0.4, augustus_masked-scaffold06366-abinit-gene-0.3, augustus_masked-scaffold06371-abinit-gene-0.5, augustus_masked-scaffold06372-abinit-gene-0.0, augustus_masked-scaffold06372-abinit-gene-0.2, augustus_masked-scaffold06372-abinit-gene-0.5, augustus_masked-scaffold06373-abinit-gene-0.0, augustus_masked-scaffold06374-abinit-gene-0.4, augustus_masked-scaffold06382-abinit-gene-0.2, augustus_masked-scaffold06383-abinit-gene-0.0, augustus_masked-scaffold06385-abinit-gene-0.3, augustus_masked-scaffold06396-abinit-gene-0.2, augustus_masked-scaffold06405-abinit-gene-0.1, augustus_masked-scaffold06408-abinit-gene-0.2, augustus_masked-scaffold06416-abinit-gene-0.3,
augustus_masked-scaffold06421-abinit-gene-0.2, augustus_masked-scaffold06424-abinit-gene-0.1, augustus_masked-scaffold06428-abinit-gene-0.6, augustus_masked-scaffold06431-abinit-gene-0.1, augustus_masked-scaffold06436-abinit-gene-0.1, augustus_masked-scaffold06449-abinit-gene-0.1, augustus_masked-scaffold06452-abinit-gene-0.2, augustus_masked-scaffold06455-abinit-gene-0.2, augustus_masked-scaffold06460-abinit-gene-0.2, augustus_masked-scaffold06462-abinit-gene-0.3, augustus_masked-scaffold06466-abinit-gene-0.3, augustus_masked-scaffold06470-abinit-gene-0.2, augustus_masked-scaffold06471-abinit-gene-0.5, augustus_masked-scaffold06488-abinit-gene-0.1, augustus_masked-scaffold06495-abinit-gene-0.1, augustus_masked-scaffold06496-abinit-gene-0.1, augustus_masked-scaffold06497-abinit-gene-0.3, augustus_masked-scaffold06506-abinit-gene-0.2, augustus_masked-scaffold06506-abinit-gene-0.4, augustus_masked-scaffold06509-abinit-gene-0.2, augustus_masked-scaffold06509-abinit-gene-0.3, augustus_masked-scaffold06509-abinit-gene-0.4, augustus_masked-scaffold06509-abinit-gene-0.6, augustus_masked-scaffold06517-abinit-gene-0.0, augustus_masked-scaffold06524-abinit-gene-0.0,
augustus_masked-scaffold06532-abinit-gene-0.1, augustus_masked-scaffold06541-abinit-gene-0.0, augustus_masked-scaffold06542-abinit-gene-0.2, augustus_masked-scaffold06544-abinit-gene-0.6, augustus_masked-scaffold06547-abinit-gene-0.6, augustus_masked-scaffold06557-abinit-gene-0.1, augustus_masked-scaffold06558-abinit-gene-0.0, augustus_masked-scaffold06558-abinit-gene-0.1, augustus_masked-scaffold06564-abinit-gene-0.0, augustus_masked-scaffold06566-abinit-gene-0.2, augustus_masked-scaffold06579-abinit-gene-0.2, augustus_masked-scaffold06584-abinit-gene-0.2, augustus_masked-scaffold06596-abinit-gene-0.1, augustus_masked-scaffold06637-abinit-gene-0.3, augustus_masked-scaffold06658-abinit-gene-0.0, augustus_masked-scaffold06685-abinit-gene-0.0, augustus_masked-scaffold06687-abinit-gene-0.1, augustus_masked-scaffold06696-abinit-gene-0.3, augustus_masked-scaffold06704-abinit-gene-0.2, augustus_masked-scaffold06711-abinit-gene-0.2, augustus_masked-scaffold06720-abinit-gene-0.2, augustus_masked-scaffold06726-abinit-gene-0.6, augustus_masked-scaffold06730-abinit-gene-0.1, augustus_masked-scaffold06730-abinit-gene-0.3, augustus_masked-scaffold06740-abinit-gene-0.0,
augustus_masked-scaffold06744-abinit-gene-0.0, augustus_masked-scaffold06745-abinit-gene-0.3, augustus_masked-scaffold06751-abinit-gene-0.4, augustus_masked-scaffold06755-abinit-gene-0.0, augustus_masked-scaffold06760-abinit-gene-0.0, augustus_masked-scaffold06761-abinit-gene-0.2, augustus_masked-scaffold06762-abinit-gene-0.0, augustus_masked-scaffold06764-abinit-gene-0.1, augustus_masked-scaffold06766-abinit-gene-0.1, augustus_masked-scaffold06773-abinit-gene-0.1, augustus_masked-scaffold06782-abinit-gene-0.2, augustus_masked-scaffold06784-abinit-gene-0.0, augustus_masked-scaffold06785-abinit-gene-0.1, augustus_masked-scaffold06807-abinit-gene-0.0, augustus_masked-scaffold06808-abinit-gene-0.4, augustus_masked-scaffold06808-abinit-gene-0.5, augustus_masked-scaffold06810-abinit-gene-0.1, augustus_masked-scaffold06813-abinit-gene-0.2, augustus_masked-scaffold06814-abinit-gene-0.1, augustus_masked-scaffold06821-abinit-gene-0.4, augustus_masked-scaffold06833-abinit-gene-0.1, augustus_masked-scaffold06838-abinit-gene-0.3, augustus_masked-scaffold06846-abinit-gene-0.0, augustus_masked-scaffold06851-abinit-gene-0.3, augustus_masked-scaffold06882-abinit-gene-0.2,
augustus_masked-scaffold06884-abinit-gene-0.3, augustus_masked-scaffold06888-abinit-gene-0.2, augustus_masked-scaffold06898-abinit-gene-0.0, augustus_masked-scaffold06912-abinit-gene-0.1, augustus_masked-scaffold06915-abinit-gene-0.0, augustus_masked-scaffold06925-abinit-gene-0.2, augustus_masked-scaffold06929-abinit-gene-0.1, augustus_masked-scaffold06933-abinit-gene-0.1, augustus_masked-scaffold06936-abinit-gene-0.2, augustus_masked-scaffold06953-abinit-gene-0.4, augustus_masked-scaffold06955-abinit-gene-0.0, augustus_masked-scaffold06963-abinit-gene-0.1, augustus_masked-scaffold06968-abinit-gene-0.5, augustus_masked-scaffold06975-abinit-gene-0.2, augustus_masked-scaffold06982-abinit-gene-0.3, augustus_masked-scaffold06991-abinit-gene-0.4, augustus_masked-scaffold06995-abinit-gene-0.2, augustus_masked-scaffold06999-abinit-gene-0.0, augustus_masked-scaffold07019-abinit-gene-0.0, augustus_masked-scaffold07033-abinit-gene-0.6, augustus_masked-scaffold07045-abinit-gene-0.0, augustus_masked-scaffold07060-abinit-gene-0.5, augustus_masked-scaffold07068-abinit-gene-0.1, augustus_masked-scaffold07068-abinit-gene-0.5, augustus_masked-scaffold07069-abinit-gene-0.1,
augustus_masked-scaffold07069-abinit-gene-0.2, augustus_masked-scaffold07071-abinit-gene-0.0, augustus_masked-scaffold07076-abinit-gene-0.2, augustus_masked-scaffold07079-abinit-gene-0.2, augustus_masked-scaffold07082-abinit-gene-0.0, augustus_masked-scaffold07093-abinit-gene-0.3, augustus_masked-scaffold07111-abinit-gene-0.3, augustus_masked-scaffold07125-abinit-gene-0.1, augustus_masked-scaffold07127-abinit-gene-0.2, augustus_masked-scaffold07136-abinit-gene-0.2, augustus_masked-scaffold07152-abinit-gene-0.3, augustus_masked-scaffold07167-abinit-gene-0.0, augustus_masked-scaffold07174-abinit-gene-0.3, augustus_masked-scaffold07193-abinit-gene-0.2, augustus_masked-scaffold07197-abinit-gene-0.1, augustus_masked-scaffold07198-abinit-gene-0.4, augustus_masked-scaffold07206-abinit-gene-0.5, augustus_masked-scaffold07212-abinit-gene-0.2, augustus_masked-scaffold07220-abinit-gene-0.3, augustus_masked-scaffold07236-abinit-gene-0.3, augustus_masked-scaffold07248-abinit-gene-0.0, augustus_masked-scaffold07254-abinit-gene-0.3, augustus_masked-scaffold07256-abinit-gene-0.0, augustus_masked-scaffold07258-abinit-gene-0.0, augustus_masked-scaffold07276-abinit-gene-0.0,
augustus_masked-scaffold07288-abinit-gene-0.0, augustus_masked-scaffold07291-abinit-gene-0.4, augustus_masked-scaffold07309-abinit-gene-0.0, augustus_masked-scaffold07317-abinit-gene-0.5, augustus_masked-scaffold07322-abinit-gene-0.4, augustus_masked-scaffold07328-abinit-gene-0.1, augustus_masked-scaffold07335-abinit-gene-0.0, augustus_masked-scaffold07335-abinit-gene-0.1, augustus_masked-scaffold07344-abinit-gene-0.1, augustus_masked-scaffold07347-abinit-gene-0.2, augustus_masked-scaffold07356-abinit-gene-0.3, augustus_masked-scaffold07365-abinit-gene-0.0, augustus_masked-scaffold07368-abinit-gene-0.0, augustus_masked-scaffold07370-abinit-gene-0.2, augustus_masked-scaffold07373-abinit-gene-0.0, augustus_masked-scaffold07382-abinit-gene-0.5, augustus_masked-scaffold07385-abinit-gene-0.0, augustus_masked-scaffold07395-abinit-gene-0.3, augustus_masked-scaffold07419-abinit-gene-0.3, augustus_masked-scaffold07426-abinit-gene-0.0, augustus_masked-scaffold07436-abinit-gene-0.1, augustus_masked-scaffold07441-abinit-gene-0.2, augustus_masked-scaffold07450-abinit-gene-0.0, augustus_masked-scaffold07455-abinit-gene-0.3, augustus_masked-scaffold07470-abinit-gene-0.2,
augustus_masked-scaffold07478-abinit-gene-0.3, augustus_masked-scaffold07479-abinit-gene-0.2, augustus_masked-scaffold07481-abinit-gene-0.2, augustus_masked-scaffold07482-abinit-gene-0.0, augustus_masked-scaffold07489-abinit-gene-0.2, augustus_masked-scaffold07503-abinit-gene-0.3, augustus_masked-scaffold07507-abinit-gene-0.2, augustus_masked-scaffold07524-abinit-gene-0.0, augustus_masked-scaffold07529-abinit-gene-0.0, augustus_masked-scaffold07539-abinit-gene-0.1, augustus_masked-scaffold07545-abinit-gene-0.2, augustus_masked-scaffold07548-abinit-gene-0.1, augustus_masked-scaffold07564-abinit-gene-0.0, augustus_masked-scaffold07595-abinit-gene-0.1, augustus_masked-scaffold07604-abinit-gene-0.0, augustus_masked-scaffold07622-abinit-gene-0.3, augustus_masked-scaffold07642-abinit-gene-0.2, augustus_masked-scaffold07650-abinit-gene-0.1, augustus_masked-scaffold07656-abinit-gene-0.0, augustus_masked-scaffold07666-abinit-gene-0.3, augustus_masked-scaffold07698-abinit-gene-0.0, augustus_masked-scaffold07702-abinit-gene-0.4, augustus_masked-scaffold07702-abinit-gene-0.5, augustus_masked-scaffold07719-abinit-gene-0.1, augustus_masked-scaffold07720-abinit-gene-0.0,
augustus_masked-scaffold07728-abinit-gene-0.0, augustus_masked-scaffold07743-abinit-gene-0.1, augustus_masked-scaffold07743-abinit-gene-0.3, augustus_masked-scaffold07749-abinit-gene-0.1, augustus_masked-scaffold07749-abinit-gene-0.2, augustus_masked-scaffold07760-abinit-gene-0.2, augustus_masked-scaffold07761-abinit-gene-0.2, augustus_masked-scaffold07770-abinit-gene-0.4, augustus_masked-scaffold07775-abinit-gene-0.5, augustus_masked-scaffold07778-abinit-gene-0.7, augustus_masked-scaffold07786-abinit-gene-0.3, augustus_masked-scaffold07801-abinit-gene-0.2, augustus_masked-scaffold07810-abinit-gene-0.0, augustus_masked-scaffold07842-abinit-gene-0.0, augustus_masked-scaffold07852-abinit-gene-0.2, augustus_masked-scaffold07856-abinit-gene-0.2, augustus_masked-scaffold07861-abinit-gene-0.2, augustus_masked-scaffold07862-abinit-gene-0.1, augustus_masked-scaffold07864-abinit-gene-0.10, augustus_masked-scaffold07868-abinit-gene-0.0, augustus_masked-scaffold07870-abinit-gene-0.1, augustus_masked-scaffold07895-abinit-gene-0.0, augustus_masked-scaffold07897-abinit-gene-0.2, augustus_masked-scaffold07902-abinit-gene-0.0, augustus_masked-scaffold07925-abinit-gene-0.0,
augustus_masked-scaffold07932-abinit-gene-0.0, augustus_masked-scaffold07943-abinit-gene-0.4, augustus_masked-scaffold07947-abinit-gene-0.4, augustus_masked-scaffold07951-abinit-gene-0.4, augustus_masked-scaffold07954-abinit-gene-0.5, augustus_masked-scaffold07961-abinit-gene-0.2, augustus_masked-scaffold07962-abinit-gene-0.1, augustus_masked-scaffold07965-abinit-gene-0.1, augustus_masked-scaffold07973-abinit-gene-0.2, augustus_masked-scaffold07974-abinit-gene-0.0, augustus_masked-scaffold07976-abinit-gene-0.0, augustus_masked-scaffold07981-abinit-gene-0.0, augustus_masked-scaffold07988-abinit-gene-0.1, augustus_masked-scaffold07993-abinit-gene-0.1, augustus_masked-scaffold08006-abinit-gene-0.0, augustus_masked-scaffold08009-abinit-gene-0.2, augustus_masked-scaffold08015-abinit-gene-0.0, augustus_masked-scaffold08021-abinit-gene-0.1, augustus_masked-scaffold08022-abinit-gene-0.2, augustus_masked-scaffold08056-abinit-gene-0.4, augustus_masked-scaffold08088-abinit-gene-0.0, augustus_masked-scaffold08091-abinit-gene-0.0, augustus_masked-scaffold08095-abinit-gene-0.0, augustus_masked-scaffold08110-abinit-gene-0.1, augustus_masked-scaffold08120-abinit-gene-0.2,
augustus_masked-scaffold08129-abinit-gene-0.3, augustus_masked-scaffold08156-abinit-gene-0.2, augustus_masked-scaffold08156-abinit-gene-0.4, augustus_masked-scaffold08162-abinit-gene-0.1, augustus_masked-scaffold08181-abinit-gene-0.0, augustus_masked-scaffold08186-abinit-gene-0.1, augustus_masked-scaffold08211-abinit-gene-0.6, augustus_masked-scaffold08243-abinit-gene-0.1, augustus_masked-scaffold08260-abinit-gene-0.5, augustus_masked-scaffold08265-abinit-gene-0.0, augustus_masked-scaffold08269-abinit-gene-0.3, augustus_masked-scaffold08269-abinit-gene-0.4, augustus_masked-scaffold08295-abinit-gene-0.0, augustus_masked-scaffold08309-abinit-gene-0.3, augustus_masked-scaffold08310-abinit-gene-0.3, augustus_masked-scaffold08313-abinit-gene-0.2, augustus_masked-scaffold08320-abinit-gene-0.1, augustus_masked-scaffold08325-abinit-gene-0.5, augustus_masked-scaffold08327-abinit-gene-0.2, augustus_masked-scaffold08339-abinit-gene-0.2, augustus_masked-scaffold08357-abinit-gene-0.0, augustus_masked-scaffold08384-abinit-gene-0.1, augustus_masked-scaffold08396-abinit-gene-0.1, augustus_masked-scaffold08404-abinit-gene-0.3, augustus_masked-scaffold08414-abinit-gene-0.1,
augustus_masked-scaffold08418-abinit-gene-0.1, augustus_masked-scaffold08432-abinit-gene-0.1, augustus_masked-scaffold08436-abinit-gene-0.0, augustus_masked-scaffold08444-abinit-gene-0.2, augustus_masked-scaffold08459-abinit-gene-0.3, augustus_masked-scaffold08459-abinit-gene-0.4, augustus_masked-scaffold08463-abinit-gene-0.2, augustus_masked-scaffold08477-abinit-gene-0.4, augustus_masked-scaffold08494-abinit-gene-0.1, augustus_masked-scaffold08495-abinit-gene-0.0, augustus_masked-scaffold08498-abinit-gene-0.0, augustus_masked-scaffold08506-abinit-gene-0.3, augustus_masked-scaffold08534-abinit-gene-0.2, augustus_masked-scaffold08538-abinit-gene-0.2, augustus_masked-scaffold08551-abinit-gene-0.0, augustus_masked-scaffold08554-abinit-gene-0.1, augustus_masked-scaffold08558-abinit-gene-0.0, augustus_masked-scaffold08574-abinit-gene-0.3, augustus_masked-scaffold08578-abinit-gene-0.2, augustus_masked-scaffold08582-abinit-gene-0.0, augustus_masked-scaffold08605-abinit-gene-0.2, augustus_masked-scaffold08615-abinit-gene-0.0, augustus_masked-scaffold08630-abinit-gene-0.2, augustus_masked-scaffold08631-abinit-gene-0.0, augustus_masked-scaffold08651-abinit-gene-0.4,
augustus_masked-scaffold08677-abinit-gene-0.4, augustus_masked-scaffold08685-abinit-gene-0.2, augustus_masked-scaffold08686-abinit-gene-0.0, augustus_masked-scaffold08689-abinit-gene-0.0, augustus_masked-scaffold08702-abinit-gene-0.2, augustus_masked-scaffold08757-abinit-gene-0.0, augustus_masked-scaffold08759-abinit-gene-0.2, augustus_masked-scaffold08765-abinit-gene-0.0, augustus_masked-scaffold08787-abinit-gene-0.1, augustus_masked-scaffold08787-abinit-gene-0.3, augustus_masked-scaffold08801-abinit-gene-0.0, augustus_masked-scaffold08804-abinit-gene-0.6, augustus_masked-scaffold08816-abinit-gene-0.0, augustus_masked-scaffold08836-abinit-gene-0.4, augustus_masked-scaffold08861-abinit-gene-0.0, augustus_masked-scaffold08861-abinit-gene-0.1, augustus_masked-scaffold08885-abinit-gene-0.8, augustus_masked-scaffold08887-abinit-gene-0.5, augustus_masked-scaffold08907-abinit-gene-0.1, augustus_masked-scaffold08917-abinit-gene-0.2, augustus_masked-scaffold08938-abinit-gene-0.0, augustus_masked-scaffold08949-abinit-gene-0.0, augustus_masked-scaffold08962-abinit-gene-0.1, augustus_masked-scaffold08968-abinit-gene-0.1, augustus_masked-scaffold08970-abinit-gene-0.0,
augustus_masked-scaffold09008-abinit-gene-0.2, augustus_masked-scaffold09018-abinit-gene-0.0, augustus_masked-scaffold09027-abinit-gene-0.1, augustus_masked-scaffold09032-abinit-gene-0.0, augustus_masked-scaffold09040-abinit-gene-0.2, augustus_masked-scaffold09093-abinit-gene-0.5, augustus_masked-scaffold09094-abinit-gene-0.2, augustus_masked-scaffold09102-abinit-gene-0.4, augustus_masked-scaffold09103-abinit-gene-0.0, augustus_masked-scaffold09141-abinit-gene-0.1, augustus_masked-scaffold09176-abinit-gene-0.2, augustus_masked-scaffold09184-abinit-gene-0.1, augustus_masked-scaffold09184-abinit-gene-0.3, augustus_masked-scaffold09201-abinit-gene-0.2, augustus_masked-scaffold09203-abinit-gene-0.2, augustus_masked-scaffold09204-abinit-gene-0.2, augustus_masked-scaffold09205-abinit-gene-0.0, augustus_masked-scaffold09208-abinit-gene-0.5, augustus_masked-scaffold09214-abinit-gene-0.1, augustus_masked-scaffold09223-abinit-gene-0.2, augustus_masked-scaffold09240-abinit-gene-0.5, augustus_masked-scaffold09240-abinit-gene-0.6, augustus_masked-scaffold09257-abinit-gene-0.2, augustus_masked-scaffold09269-abinit-gene-0.2, augustus_masked-scaffold09283-abinit-gene-0.2,
augustus_masked-scaffold09294-abinit-gene-0.1, augustus_masked-scaffold09306-abinit-gene-0.0, augustus_masked-scaffold09310-abinit-gene-0.1, augustus_masked-scaffold09315-abinit-gene-0.0, augustus_masked-scaffold09315-abinit-gene-0.1, augustus_masked-scaffold09320-abinit-gene-0.0, augustus_masked-scaffold09333-abinit-gene-0.0, augustus_masked-scaffold09341-abinit-gene-0.2, augustus_masked-scaffold09351-abinit-gene-0.1, augustus_masked-scaffold09356-abinit-gene-0.1, augustus_masked-scaffold09364-abinit-gene-0.1, augustus_masked-scaffold09378-abinit-gene-0.0, augustus_masked-scaffold09382-abinit-gene-0.0, augustus_masked-scaffold09395-abinit-gene-0.2, augustus_masked-scaffold09400-abinit-gene-0.2, augustus_masked-scaffold09411-abinit-gene-0.1, augustus_masked-scaffold09416-abinit-gene-0.1, augustus_masked-scaffold09417-abinit-gene-0.0, augustus_masked-scaffold09421-abinit-gene-0.2, augustus_masked-scaffold09447-abinit-gene-0.0, augustus_masked-scaffold09479-abinit-gene-0.5, augustus_masked-scaffold09481-abinit-gene-0.0, augustus_masked-scaffold09485-abinit-gene-0.1, augustus_masked-scaffold09498-abinit-gene-0.2, augustus_masked-scaffold09504-abinit-gene-0.0,
augustus_masked-scaffold09506-abinit-gene-0.1, augustus_masked-scaffold09530-abinit-gene-0.2, augustus_masked-scaffold09531-abinit-gene-0.2, augustus_masked-scaffold09533-abinit-gene-0.3, augustus_masked-scaffold09551-abinit-gene-0.1, augustus_masked-scaffold09572-abinit-gene-0.0, augustus_masked-scaffold09573-abinit-gene-0.1, augustus_masked-scaffold09579-abinit-gene-0.3, augustus_masked-scaffold09597-abinit-gene-0.0, augustus_masked-scaffold09633-abinit-gene-0.2, augustus_masked-scaffold09634-abinit-gene-0.0, augustus_masked-scaffold09640-abinit-gene-0.1, augustus_masked-scaffold09657-abinit-gene-0.2, augustus_masked-scaffold09661-abinit-gene-0.1, augustus_masked-scaffold09675-abinit-gene-0.3, augustus_masked-scaffold09734-abinit-gene-0.2, augustus_masked-scaffold09735-abinit-gene-0.3, augustus_masked-scaffold09740-abinit-gene-0.0, augustus_masked-scaffold09769-abinit-gene-0.0, augustus_masked-scaffold09785-abinit-gene-0.2, augustus_masked-scaffold09793-abinit-gene-0.0, augustus_masked-scaffold09801-abinit-gene-0.1, augustus_masked-scaffold09813-abinit-gene-0.0, augustus_masked-scaffold09815-abinit-gene-0.2, augustus_masked-scaffold09815-abinit-gene-0.3,
augustus_masked-scaffold09818-abinit-gene-0.1, augustus_masked-scaffold09819-abinit-gene-0.4, augustus_masked-scaffold09832-abinit-gene-0.1, augustus_masked-scaffold09852-abinit-gene-0.0, augustus_masked-scaffold09858-abinit-gene-0.1, augustus_masked-scaffold09864-abinit-gene-0.2, augustus_masked-scaffold09879-abinit-gene-0.0, augustus_masked-scaffold09882-abinit-gene-0.1, augustus_masked-scaffold09882-abinit-gene-0.2, augustus_masked-scaffold09883-abinit-gene-0.1, augustus_masked-scaffold09890-abinit-gene-0.0, augustus_masked-scaffold09890-abinit-gene-0.1, augustus_masked-scaffold09902-abinit-gene-0.0, augustus_masked-scaffold09917-abinit-gene-0.2, augustus_masked-scaffold09941-abinit-gene-0.0, augustus_masked-scaffold09943-abinit-gene-0.1, augustus_masked-scaffold09950-abinit-gene-0.0, augustus_masked-scaffold09955-abinit-gene-0.2, augustus_masked-scaffold09971-abinit-gene-0.2, augustus_masked-scaffold09974-abinit-gene-0.0, augustus_masked-scaffold09975-abinit-gene-0.3, augustus_masked-scaffold09980-abinit-gene-0.2, augustus_masked-scaffold09984-abinit-gene-0.1, augustus_masked-scaffold09996-abinit-gene-0.2, augustus_masked-scaffold10031-abinit-gene-0.1,
augustus_masked-scaffold10047-abinit-gene-0.0, augustus_masked-scaffold10057-abinit-gene-0.3, augustus_masked-scaffold10085-abinit-gene-0.6, augustus_masked-scaffold10126-abinit-gene-0.0, augustus_masked-scaffold10133-abinit-gene-0.0, augustus_masked-scaffold10156-abinit-gene-0.1, augustus_masked-scaffold10159-abinit-gene-0.0, augustus_masked-scaffold10159-abinit-gene-0.1, augustus_masked-scaffold10160-abinit-gene-0.2, augustus_masked-scaffold10193-abinit-gene-0.1, augustus_masked-scaffold10203-abinit-gene-0.0, augustus_masked-scaffold10212-abinit-gene-0.0, augustus_masked-scaffold10231-abinit-gene-0.1, augustus_masked-scaffold10263-abinit-gene-0.1, augustus_masked-scaffold10267-abinit-gene-0.1, augustus_masked-scaffold10268-abinit-gene-0.1, augustus_masked-scaffold10284-abinit-gene-0.3, augustus_masked-scaffold10348-abinit-gene-0.0, augustus_masked-scaffold10349-abinit-gene-0.2, augustus_masked-scaffold10356-abinit-gene-0.1, augustus_masked-scaffold10363-abinit-gene-0.0, augustus_masked-scaffold10367-abinit-gene-0.0, augustus_masked-scaffold10368-abinit-gene-0.2, augustus_masked-scaffold10377-abinit-gene-0.1, augustus_masked-scaffold10381-abinit-gene-0.2,
augustus_masked-scaffold10422-abinit-gene-0.0, augustus_masked-scaffold10431-abinit-gene-0.3, augustus_masked-scaffold10435-abinit-gene-0.0, augustus_masked-scaffold10439-abinit-gene-0.0, augustus_masked-scaffold10489-abinit-gene-0.0, augustus_masked-scaffold10501-abinit-gene-0.0, augustus_masked-scaffold10514-abinit-gene-0.0, augustus_masked-scaffold10524-abinit-gene-0.0, augustus_masked-scaffold10530-abinit-gene-0.2, augustus_masked-scaffold10548-abinit-gene-0.0, augustus_masked-scaffold10555-abinit-gene-0.3, augustus_masked-scaffold10559-abinit-gene-0.1, augustus_masked-scaffold10561-abinit-gene-0.3, augustus_masked-scaffold10563-abinit-gene-0.2, augustus_masked-scaffold10575-abinit-gene-0.0, augustus_masked-scaffold10576-abinit-gene-0.1, augustus_masked-scaffold10578-abinit-gene-0.0, augustus_masked-scaffold10580-abinit-gene-0.3, augustus_masked-scaffold10583-abinit-gene-0.1, augustus_masked-scaffold10619-abinit-gene-0.1, augustus_masked-scaffold10641-abinit-gene-0.1, augustus_masked-scaffold10654-abinit-gene-0.0, augustus_masked-scaffold10668-abinit-gene-0.0, augustus_masked-scaffold10670-abinit-gene-0.3, augustus_masked-scaffold10687-abinit-gene-0.0,
augustus_masked-scaffold10690-abinit-gene-0.2, augustus_masked-scaffold10737-abinit-gene-0.1, augustus_masked-scaffold10804-abinit-gene-0.0, augustus_masked-scaffold10807-abinit-gene-0.0, augustus_masked-scaffold10818-abinit-gene-0.0, augustus_masked-scaffold10831-abinit-gene-0.1, augustus_masked-scaffold10867-abinit-gene-0.1, augustus_masked-scaffold10874-abinit-gene-0.0, augustus_masked-scaffold10891-abinit-gene-0.2, augustus_masked-scaffold10939-abinit-gene-0.0, augustus_masked-scaffold10958-abinit-gene-0.2, augustus_masked-scaffold10964-abinit-gene-0.0, augustus_masked-scaffold10967-abinit-gene-0.2, augustus_masked-scaffold10968-abinit-gene-0.1, augustus_masked-scaffold10997-abinit-gene-0.0, augustus_masked-scaffold11026-abinit-gene-0.3, augustus_masked-scaffold11049-abinit-gene-0.0, augustus_masked-scaffold11050-abinit-gene-0.0, augustus_masked-scaffold11067-abinit-gene-0.0, augustus_masked-scaffold11072-abinit-gene-0.0, augustus_masked-scaffold11082-abinit-gene-0.4, augustus_masked-scaffold11108-abinit-gene-0.4, augustus_masked-scaffold11108-abinit-gene-0.5, augustus_masked-scaffold11124-abinit-gene-0.1, augustus_masked-scaffold11140-abinit-gene-0.0
